A KEGG organism pathway
Organism: Syntrophobotulus glycolicus (Prokaryotes > Bacteria > Clostridia > Syntrophobotulus)
The steps and any description are KEGG's general ones. This genome's genes are matched to them by orthology.

## Reactions
- Pyridoxine phosphate => Pyridoxal phosphate. Pyridoxine phosphate + Oxygen <=> Hydrogen peroxide + Pyridoxal phosphate (R00278, EC 1.4.3.5). Catalysed by pyridoxamine 5'-phosphate oxidase: Sgly_1893.
- D-Ribose 5-phosphate + D-Glyceraldehyde 3-phosphate + L-Glutamine => Pyridoxal phosphate. D-Ribose 5-phosphate + D-Glyceraldehyde 3-phosphate + L-Glutamine <=> Pyridoxal phosphate + L-Glutamate + 3 H2O + Orthophosphate (R10089, EC 4.3.3.6). Catalysed by pyridoxal 5'-phosphate synthase pdxS subunit: Sgly_0007, Sgly_2732; pyridoxal 5'-phosphate synthase pdxT subunit: Sgly_0008.
- O-Phospho-4-hydroxy-L-threonine => 4-Hydroxy-L-threonine. O-Phospho-4-hydroxy-L-threonine + H2O <=> 4-Hydroxy-L-threonine + Orthophosphate (R05086, EC 4.2.3.1). Catalysed by threonine synthase: Sgly_1967, Sgly_2549.
- Pyridoxine <=> Pyridoxal. Pyridoxine + Oxygen <=> Pyridoxal + Hydrogen peroxide (R01711, EC 1.4.3.5). Catalysed by pyridoxamine 5'-phosphate oxidase: Sgly_1893.
- Pyridoxamine phosphate => Pyridoxal phosphate. Pyridoxamine phosphate + H2O + Oxygen <=> Pyridoxal phosphate + Ammonia + Hydrogen peroxide (R00277, EC 1.4.3.5). Catalysed by pyridoxamine 5'-phosphate oxidase: Sgly_1893.
- Pyridoxamine <=> Pyridoxal. Pyridoxamine + H2O + Oxygen <=> Pyridoxal + Ammonia + Hydrogen peroxide (R01710, EC 1.4.3.5). Catalysed by pyridoxamine 5'-phosphate oxidase: Sgly_1893.

Name of this pathway: Vitamin B6 metabolism - Syntrophobotulus glycolicus
KEGG pathway sgy00750
Class: Metabolism > Metabolism of cofactors and vitamins

## Modules complete in this genome
- Pyridoxal phosphate biosynthesis, R5P + glyceraldehyde-3P + glutamine => pyridoxal-P (M00916)
